1891186.3 (emmamglass/ProbioticsAndWomensHealth): Drug metabolism - cytochrome P450
Organism: Vibrio aphrogenes
4 reactions and 9 genes.
The model file names no subsystems; reactions are grouped by the subsystem or pathway that their identifiers have in BiGG, VMH, KEGG or MetaCyc, so a group may be only a fragment of its pathway.
The model names genes by KEGG entries, such as jar:G7057_08870. These are probably homologs, not this organism's own genes.

reaction | equation | compartment | EC | gene rule | PMID
2-phenyl-1,3-propanediol monocarbamate:NAD+ oxidoreductase | 2-Phenyl-1,3-propanediol monocarbamate + NAD <-> 3-Carbamoyl-2-phenylpropionaldehyde + NADH + H+ | cytosol | 1.1.1.1 | jar:G7057_08870 or fbl:Fbal_2057 or nzo:SAMEA4504057_0298 | -
4-hydroxy-5-phenyltetrahydro-1,3-oxazin-2-one:NAD+ oxidoreductase | 4-Hydroxy-5-phenyltetrahydro-1,3-oxazin-2-one + NAD -> 5-Phenyl-1,3-oxazinane-2,4-dione + NADH + H+ | cytosol | 1.1.1.1 | jar:G7057_08870 or fbl:Fbal_2057 or nzo:SAMEA4504057_0298 | -
alcophosphamide:NAD+ oxidoreductase | Aldophosphamide + NADH + H+ <-> Alcophosphamide + NAD | cytosol | 1.1.1.1 | jar:G7057_08870 or fbl:Fbal_2057 or nzo:SAMEA4504057_0298 | -
4-Glutathionyl Cyclophosphamide Hydrolase | GSH + Aldophosphamide <-> 4-Glutathionyl cyclophosphamide + H2O | cytosol | 2.5.1.18 | kro:BVG79_01824 or mamo:A6B35_22415 or vqi:CCZ37_17200 or hoh:Hoch_1299 or calt:Cal6303_0328 or bxe:Bxe_B1268 | -

Genes: jar:G7057_08870, fbl:Fbal_2057, nzo:SAMEA4504057_0298, kro:BVG79_01824, mamo:A6B35_22415, vqi:CCZ37_17200, hoh:Hoch_1299, calt:Cal6303_0328, bxe:Bxe_B1268